Prephenate biosynthesis in Clostridium gasigenes

Class: Metabolic intermediate biosynthesis. Proteins placed by automatic annotation (unreviewed entries).

Sub-pathway: prephenate from chorismate
Step 1 of 1: chorismate mutase (EC 5.4.99.5); prephenate dehydratase (EC 4.2.1.51). Genes: SAMN04488529_10790 (A0A1H0TKV2)
  chorismate = prephenate [RHEA:13897]
  prephenate + H(+) = 3-phenylpyruvate + CO2 + H2O [RHEA:21648]
